Pathway: Aminobenzoate degradation - Skermanella mucosa
KEGG pathway smuc00627
Organism: Skermanella mucosa (Prokaryotes > Bacteria > Alphaproteobacteria > Skermanella)
The steps and any description are KEGG's general ones. This genome's genes are matched to them by orthology.
Class: Metabolism > Xenobiotics biodegradation and metabolism

Reactions:
* Anthranilate => Anthraniloyl-CoA. ATP + Anthranilate + CoA <=> AMP + Diphosphate + Anthraniloyl-CoA (R00982, EC 6.2.1.32). Catalysed by 2-aminobenzoate-CoA ligase: JL100_011505.
* Benzoyl phosphate => Benzoate. Benzoyl phosphate + H2O <=> Benzoate + Orthophosphate (R01421, EC 3.6.1.7). Catalysed by acylphosphatase: JL100_021685.
* (S)-4-Hydroxymandelate => 4-Hydroxyphenylglyoxylate. (S)-4-Hydroxymandelate + Acceptor <=> 4-Hydroxyphenylglyoxylate + Reduced acceptor (R04160, EC 1.1.99.31). Catalysed by (S)-mandelate dehydrogenase: JL100_018390.
* (S)-Mandelate => alpha-Oxo-benzeneacetic acid. (S)-Mandelate + FMN <=> alpha-Oxo-benzeneacetic acid + Reduced FMN (R07664, EC 1.1.99.31). Catalysed by (S)-mandelate dehydrogenase: JL100_018390.
* Phenol => 4-Hydroxybenzoate. 4-Hydroxybenzoate <=> Phenol + CO2 (R01238, EC 4.1.1.61). Catalysed by flavin prenyltransferase: JL100_020595.
* Crotonoyl-CoA => (S)-3-Hydroxybutanoyl-CoA. (S)-3-Hydroxybutanoyl-CoA <=> Crotonoyl-CoA + H2O (R03026, EC 4.2.1.17). Catalysed by enoyl-CoA hydratase: JL100_029870.
* Benzonitrile => Benzamide. Benzonitrile + H2O <=> Benzamide (R05596, EC 4.2.1.84). Catalysed by nitrile hydratase subunit alpha: nthA (JL100_019645); nitrile hydratase subunit beta: nthB (JL100_019650).
* Benzamide => Benzoate. Benzamide + H2O <=> Benzoate + Ammonia (R05590, EC 3.5.1.4). Catalysed by amidase: JL100_018970, JL100_021055.
* 3-Hydroxy-5-oxohexanoate => 3-Hydroxy-5-oxohexanoyl-CoA. 3-Hydroxy-5-oxohexanoate + Acetyl-CoA <=> 3-Hydroxy-5-oxohexanoyl-CoA + Acetate (R07832, EC 2.8.3.8). Catalysed by acetate CoA/acetoacetate CoA-transferase alpha subunit: JL100_011140; acetate CoA/acetoacetate CoA-transferase beta subunit: JL100_011145.
* Links 4-Nitrobenzoate and 4-Hydroxylaminobenzoate. 4-Nitrobenzoate + 2 NADPH + 2 H+ <=> 4-Hydroxylaminobenzoate + 2 NADP+ + H2O (R13557, EC 1.7.1.-). Catalysed by 4-nitrobenzoate reductase: JL100_031620.
* 2-Hydroxy-2-hydropyrone-4,6-dicarboxylate + NAD+ <=> 2-Pyrone-4,6-dicarboxylate + NADH + H+ (R04278, EC 1.1.1.312). Catalysed by 2-hydroxy-4-carboxymuconate semialdehyde hemiacetal dehydrogenase: JL100_016145.
* 2-Hydroxy-2-hydropyrone-4,6-dicarboxylate + NADP+ <=> 2-Pyrone-4,6-dicarboxylate + NADPH + H+ (R04279, EC 1.1.1.312). Catalysed by 2-hydroxy-4-carboxymuconate semialdehyde hemiacetal dehydrogenase: JL100_016145.
